One subsystem of EMBL GEMs Piscirickettsia salmonis LF 89 ATCC VR 1361, a genome-scale metabolic model of Piscirickettsia salmonis LF 89 ATCC VR 1361: 6 reactions and 4 genes.
The model file names no subsystems; reactions are grouped by the subsystem or pathway that their identifiers have in BiGG, VMH, KEGG or MetaCyc, so a group may be only a fragment of its pathway.

reaction | equation | compartment | EC | gene rule | PMID
S-adenosylhomocysteine nucleosidase | S-Adenosyl-L-homocysteine + H2O -> Adenine + S-Ribosyl-L-homocysteine | cytosol | 3.2.2.9 | WP_017377914.1 | -
Methionine adenosyltransferase | ATP + H2O + L-Methionine -> S-Adenosyl-L-methionine + Phosphate + Diphosphate | cytosol | 2.5.1.6 | WP_017376003.1 | -
Methionine oxidation (spontaneous) | Hydrogen peroxide + L-Methionine -> H2O + L-Methionine Sulfoxide | cytosol | - | none (spontaneous) | -
L-methionine-S-oxide reductase | L-Methionine Sulfoxide + Reduced thioredoxin -> H2O + L-Methionine + Oxidized thioredoxin | cytosol | 1.8.4.14 | WP_017378135.1 or WP_017378281.1 | -
Methionine oxidation 2 (spontaneous) | Hydrogen peroxide + L-Methionine -> H2O + L-methionine-R-sulfoxide | cytosol | - | none (spontaneous) | -
L-methionine-R-sulfoxide reductase | L-methionine-R-sulfoxide + Reduced thioredoxin -> H2O + L-Methionine + Oxidized thioredoxin | cytosol | 1.8.4.14 | WP_017378281.1 | -

Subsystem: Methionine Metabolism